Pathway: Mitophagy - yeast - Auricularia subglabra
KEGG pathway adl04139
Organism: Auricularia subglabra (Eukaryotes > Fungi > Basidiomycetes > Agaricomycetes)
The steps and any description are KEGG's general ones. This genome's genes are matched to them by orthology.
Class: Cellular Processes > Transport and catabolism

Mitophagy, which refers to the selective elimination of impaired or excessive mitochondria, is considered to be the main mechanism for mitochondria quality and quantity control. In yeast, oxidative stress or inhibition of TOR induces expression of Agt32, the indispensable mitochondrial outer membrane receptor. Direct phosphorylation of Atg32 by CK2 triggers mitophagy, and two mitogen-activated protein kinase (MAPK) signal transduction pathways are also important in this process. Atg11 is an adaptor protein for selective autophagy, and recruits the cargo to the phagophore assembly site (PAS), where the autophagosome is generated. Then Atg32-Atg8 interaction enhances the formation of the autophagosome surrounding the mitochondria, which finally fuses with vacuoles for degradation. Atg32-Atg11 interaction may also be regulated by Yme1-mediated processing of Atg32, as well as by mitochondrial fission machinery. Some factors have been suggested to positively or negatively regulate the mitophagy via different mechanisms, including Atg1, Atg33, Mss4, Fmc1, Mdm38, Mip1, and Ubp3-Bre5 deubiquitination complex.

## Interactions and regulation (reference wiring, genes placed by orthology)
- Sirolimus (JAN/USAN/INN) is linked to AURDEDRAFT_106386 [MTOR]/AURDEDRAFT_113451 [MTOR]/AURDEDRAFT_87167 [MTOR] (relation type not given).
- AURDEDRAFT_106386 [MTOR]/AURDEDRAFT_113451 [MTOR]/AURDEDRAFT_87167 [MTOR] activates the complex of AURDEDRAFT_111082 [SNRPD3] + AURDEDRAFT_110072 [SIN3A]/AURDEDRAFT_114754 [SIN3A].
- AURDEDRAFT_133715 [SSK1] indirectly activates AURDEDRAFT_114916 [PBS2].
- AURDEDRAFT_114916 [PBS2] activates AURDEDRAFT_110027 [P38]/AURDEDRAFT_86821 [P38] by phosphorylation.
- AURDEDRAFT_110027 [P38]/AURDEDRAFT_86821 [P38] indirectly activates AURDEDRAFT_109934 [CSNK2A] group (AURDEDRAFT_109934 [CSNK2A], AURDEDRAFT_154695 [CSNK2A], AURDEDRAFT_174878 [CSNK2A], AURDEDRAFT_110392 [CSNK2B], AURDEDRAFT_116260 [CSNK2B]).
- AURDEDRAFT_54951 [MKK1_2] activates AURDEDRAFT_113543 [MAPK7] by phosphorylation.
- AURDEDRAFT_113111 [FIS1] activates AURDEDRAFT_86032 [DNM1L].
- AURDEDRAFT_86032 [DNM1L] activates AURDEDRAFT_115945 [ATG11].
- The complex of AURDEDRAFT_34027 [MDM34] + AURDEDRAFT_80377 [MDM10] + AURDEDRAFT_19733 [MDM12] + AURDEDRAFT_109890 [MMM1] activates AURDEDRAFT_86032 [DNM1L].

## Genes
- AURDEDRAFT_106386: atypical/PIKK/FRAP protein kinase [K07203; EC 2.7.11.1]
- AURDEDRAFT_113451: atypical/PIKK/FRAP protein kinase [K07203; EC 2.7.11.1]
- AURDEDRAFT_87167: hypothetical protein [K07203; EC 2.7.11.1]
- AURDEDRAFT_111082: Sm-like ribonucleo protein [K11088]
- AURDEDRAFT_110072: hypothetical protein [K11644]
- AURDEDRAFT_114754: hypothetical protein [K11644]
- AURDEDRAFT_114398: ATP-dependent metallopeptidase Hfl [K08955; EC 3.4.24.-]
- AURDEDRAFT_115756: hypothetical protein [K02677; EC 2.7.11.13]
- AURDEDRAFT_54951: kinase-like protein [K08294; EC 2.7.12.2]
- AURDEDRAFT_113543: kinase-like protein [K04464; EC 2.7.11.24]
- AURDEDRAFT_133715: hypothetical protein [K11233]
- AURDEDRAFT_114916: kinase-like protein [K11227; EC 2.7.12.2]
- AURDEDRAFT_110027: mitogen-activated protein kinase [K04441; EC 2.7.11.24]
- AURDEDRAFT_86821: mitogen activated protein kinase [K04441; EC 2.7.11.24]
- AURDEDRAFT_109934: Pkinase-domain-containing protein [K03097; EC 2.7.11.1]
- AURDEDRAFT_154695: Pkinase-domain-containing protein [K03097; EC 2.7.11.1]
- AURDEDRAFT_174878: casein kinase II catalytic subunit [K03097; EC 2.7.11.1]
- AURDEDRAFT_110392: hypothetical protein [K03115]
- AURDEDRAFT_116260: hypothetical protein [K03115]
- AURDEDRAFT_113111: mitochondrial fission 1 protein [K17969]
- AURDEDRAFT_86032: dynamin protein dnm1 [K17065; EC 3.6.5.5]
- AURDEDRAFT_115945: hypothetical protein [K08330]
- AURDEDRAFT_34027: hypothetical protein [K17775]
- AURDEDRAFT_80377: mitochondrial distribution and morphology protein 10 [K17774]
- AURDEDRAFT_19733: hypothetical protein [K17765]
- AURDEDRAFT_109890: hypothetical protein [K17764]
- AURDEDRAFT_111012: light chain 3 [K08341]
- AURDEDRAFT_135532: microtubial binding protein [K08341]
- AURDEDRAFT_181421: kinase-like protein [K08269; EC 2.7.11.1]
- AURDEDRAFT_70510: SAICAR synthase-like protein [K00889; EC 2.7.1.68]
- AURDEDRAFT_169883: hypothetical protein [K02332; EC 2.7.7.7]
- AURDEDRAFT_142579: hypothetical protein [K17800]
- AURDEDRAFT_65642: LETM1-domain-containing protein [K17800]
- AURDEDRAFT_180771: cysteine proteinase [K11841; EC 3.4.19.12]
